Malonyl-CoA biosynthesis in Paraphaeosphaeria sporulosa

Class: Lipid metabolism. Proteins placed by automatic annotation (unreviewed entries).

Sub-pathway: malonyl-CoA from acetyl-CoA
Step 1 of 1: biotin carboxylase (EC 6.3.4.14); acetyl-CoA carboxylase (EC 6.4.1.2). Genes: CC84DRAFT_1097851 (A0A177C4Y5)
  N(6)-biotinyl-L-lysyl-[protein] + hydrogencarbonate + ATP = N(6)-carboxybiotinyl-L-lysyl-[protein] + ADP + phosphate + H(+) [RHEA:13501]
  hydrogencarbonate + acetyl-CoA + ATP = malonyl-CoA + ADP + phosphate + H(+) [RHEA:11308]
